Organism: Marinobacter antarcticus. Proteins placed by automatic annotation (unreviewed entries).

Sub-pathway: isopentenyl diphosphate from 1-deoxy-D-xylulose 5-phosphate
Step 1 of 6: 1-deoxy-D-xylulose-5-phosphate reductoisomerase (EC 1.1.1.267). Genes: dxr (SAMN05216369_3291, A0A1M6VN85)
  2-C-methyl-D-erythritol 4-phosphate + NADP(+) = 1-deoxy-D-xylulose 5-phosphate + NADPH + H(+) [RHEA:13717]
Step 2 of 6: 2-C-methyl-D-erythritol 4-phosphate cytidylyltransferase (EC 2.7.7.60). Genes: ispD (SAMN05216369_2337, A0A1M6TQ68)
  2-C-methyl-D-erythritol 4-phosphate + CTP + H(+) = 4-CDP-2-C-methyl-D-erythritol + diphosphate [RHEA:13429]
Step 3 of 6: 4-(cytidine 5'-diphospho)-2-C-methyl-D-erythritol kinase (EC 2.7.1.148). Genes: ispE (SAMN05216369_2960, A0A1M6UWR3)
  4-CDP-2-C-methyl-D-erythritol + ATP = 4-CDP-2-C-methyl-D-erythritol 2-phosphate + ADP + H(+) [RHEA:18437]
Step 4 of 6: 2-C-methyl-D-erythritol 2,4-cyclodiphosphate synthase (EC 4.6.1.12). Genes: ispF (SAMN05216369_2338, A0A1M6TPW7)
  4-CDP-2-C-methyl-D-erythritol 2-phosphate = 2-C-methyl-D-erythritol 2,4-cyclic diphosphate + CMP [RHEA:23864]
Step 5 of 6: (E)-4-hydroxy-3-methylbut-2-enyl-diphosphate synthase (flavodoxin) (EC 1.17.7.3). Genes: ispG (SAMN05216369_2554, A0A1M6U2K4)
  (2E)-4-hydroxy-3-methylbut-2-enyl diphosphate + oxidized [flavodoxin] + H2O + 2 H(+) = 2-C-methyl-D-erythritol 2,4-cyclic diphosphate + reduced [flavodoxin] [RHEA:43604]
Step 6 of 6: 4-hydroxy-3-methylbut-2-enyl diphosphate reductase (EC 1.17.7.4). Genes: ispH (SAMN05216369_3352, A0A1M6VUZ6)
  isopentenyl diphosphate + 2 oxidized [2Fe-2S]-[ferredoxin] + H2O = (2E)-4-hydroxy-3-methylbut-2-enyl diphosphate + 2 reduced [2Fe-2S]-[ferredoxin] + 2 H(+) [RHEA:24488]
  dimethylallyl diphosphate + 2 oxidized [2Fe-2S]-[ferredoxin] + H2O = (2E)-4-hydroxy-3-methylbut-2-enyl diphosphate + 2 reduced [2Fe-2S]-[ferredoxin] + 2 H(+) [RHEA:24825]

Pathway: isopentenyl diphosphate biosynthesis via DXP pathway (isoprenoid biosynthesis) in Marinobacter antarcticus.
